Coenzyme metabolism > tetrahydrofolate metabolism > tetrahydrofolate (THF) interconversions > 5,10-methenyl-THF synthetase
Cucumis sativus, MapMan bin assignment (MapMan store resource 536)

Identifier: 7.5.7.3
Parent bin: Coenzyme metabolism > tetrahydrofolate metabolism > tetrahydrofolate (THF) interconversions

Genes assigned to this bin (2):
- csav3_6g005110
- csav3_6g005120
